L-lysine degradation via saccharopine pathway in Campylorhamphus procurvoides

Class: Amino-acid degradation. Proteins placed by automatic annotation (unreviewed entries).

Sub-pathway: glutaryl-CoA from L-lysine
Step 1 of 6: saccharopine dehydrogenase (NAD(+), L-glutamate-forming) (EC 1.5.1.9); saccharopine dehydrogenase (NADP(+), L-lysine-forming) (EC 1.5.1.8). Genes: Aass (CAMPRO_R02502, A0A851NEE4)
  L-saccharopine + NAD(+) + H2O = (S)-2-amino-6-oxohexanoate + L-glutamate + NADH + H(+) [RHEA:24520]
  L-saccharopine + NADP(+) + H2O = L-lysine + 2-oxoglutarate + NADPH + H(+) [RHEA:19373]

Not placed at a step:
Other members. Genes: Dlst (CAMPRO_R12705, A0A851M7K6)
